A KEGG organism pathway
Organism: Candidatus Ecksteinia adelgidicola (Prokaryotes > Bacteria > other Gammaproteobacteria > unclassified Gammaproteobacteria)
Derived from the reference map by orthology, which does not show that the pathway is active here.
Only part of this genome's gene assignments is listed here.

[Reactions]
* Glycine <=> L-Serine. 5,10-Methylenetetrahydrofolate + Glycine + H2O <=> Tetrahydrofolate + L-Serine (R00945, EC 2.1.2.1). Catalysed by glycine hydroxymethyltransferase: glyA (F7X37_00399).
* Dihydrolipoylprotein => Lipoylprotein. Dihydrolipoylprotein + NAD+ <=> Lipoylprotein + NADH + H+ (R03815, EC 1.8.1.4). Catalysed by dihydrolipoyl dehydrogenase: lpdA (F7X37_00477).
* L-Serine => Phosphatidylserine. CDP-diacylglycerol + L-Serine <=> CMP + Phosphatidylserine (R01800, EC 2.7.8.8). Catalysed by CDP-diacylglycerol---serine O-phosphatidyltransferase: pssA (F7X37_00388).
* 2-Phospho-D-glycerate <=> 3-Phospho-D-glycerate (R01518, EC 5.4.2.11). Catalysed by 2,3-bisphosphoglycerate-dependent phosphoglycerate mutase: gpmA (F7X37_00016).

The pathway described above: Glycine, serine and threonine metabolism - Candidatus Ecksteinia adelgidicola
KEGG pathway eag00260
Class: Metabolism > Amino acid metabolism
